Organism: Mus musculus (translated from human by orthology)
Evidence: text mining, prediction, high-throughput screens or automatic expansion of pathway diagrams; not curated as such by hand

Text-mined or predicted regulation:
- Transcription factors without a cited paper, each regulates transcription of [this gene product]: Ctcf, E2f1, Egr1, Esr1, Foxp1, Gata2, Gata3, Hnf4a, Stat1, Tfap2c [PAZAR, DoRothEA confidence D]

Target: Krtap5-4
Identifier: Q62220
Protein name: Keratin-associated protein 5-4